# Carbohydrate metabolism > starch metabolism > degradation > hydrolysis and phosphorolysis > starch-debranching activities

Organism: Brassica napus
Source: MapMan bin assignment (PLAZA 5.0)

Carbohydrate metabolism > starch metabolism > degradation > hydrolysis and phosphorolysis > starch-debranching activities > isoamylase (ISA3) (2):
A03p28380 C03p34310

Carbohydrate metabolism > starch metabolism > degradation > hydrolysis and phosphorolysis > starch-debranching activities > pullulanase (PU1) (5):
A05p23200, A10p31720, A10p31730, C09p72420, C09p72430

Identifier: 3.2.3.3.2
Parent bin: Carbohydrate metabolism > starch metabolism > degradation > hydrolysis and phosphorolysis
Child terms with annotated genes: Carbohydrate metabolism > starch metabolism > degradation > hydrolysis and phosphorolysis > starch-debranching activities > isoamylase (ISA3) (2); Carbohydrate metabolism > starch metabolism > degradation > hydrolysis and phosphorolysis > starch-debranching activities > pullulanase (PU1) (5)
